Organism: Maridesulfovibrio ferrireducens. Proteins placed by automatic annotation (unreviewed entries).

Other members. Genes: SAMN05660337_0912 (A0A1G9D550), SAMN05660337_3264 (A0A1G9L493)

Pathway: methylamine degradation (one-carbon metabolism) in Maridesulfovibrio ferrireducens.
